Organism: Setaria italica
Source: MapMan bin assignment (PLAZA 5.0)

Genes assigned to this bin (1):
- Seita.6G092000

MapMan bin: Vesicle trafficking > post-Golgi trafficking > clathrin coated vesicle (CCV) machinery > TPLATE cargo co-adaptor complex > component TML
Identifier: 22.3.1.7.2
Parent bin: Vesicle trafficking > post-Golgi trafficking > clathrin coated vesicle (CCV) machinery > TPLATE cargo co-adaptor complex
